Organism: Oryza brachyantha
Source: MapMan bin assignment (PLAZA 5.0)

Genes assigned to this bin (3):
- LOC102703163 (single-stranded DNA-binding protein, mitochondrial)
- OB04G16820
- OB05G29870

MapMan bin: Cell cycle organisation > organellar DNA replication > single-stranded DNA (ssDNA) maintenance > ssDNA-binding protein (SSB)
Identifier: 13.5.5.1
Parent bin: Cell cycle organisation > organellar DNA replication > single-stranded DNA (ssDNA) maintenance
